Nucleotides in Marinomonas fungiae JCM 18476
Subsystem of EMBL GEMs Marinomonas fungiae JCM 18476, a genome-scale metabolic model of Marinomonas fungiae JCM 18476. It holds 3 reactions and 3 genes.
The model file names no subsystems; reactions are grouped by the subsystem or pathway that their identifiers have in BiGG, VMH, KEGG or MetaCyc, so a group may be only a fragment of its pathway.

1. Adenylate kinase
   CMP + CTP <-> 2 CDP  (cytosol)
   Genes: WP_055463727.1

2. Adenylate kinase
   CTP + DCMP <-> CDP + DCDP  (cytosol)
   Genes: WP_055463727.1

3. Sulfate adenylyltransferase, EC 2.7.7.4
   ATP + H+ + Sulfate -> Adenosine 5'-phosphosulfate + Diphosphate  (cytosol)
   Genes: WP_055462924.1 and WP_055462925.1